Organism: Candidatus Electrothrix marina. Proteins placed by automatic annotation (unreviewed entries).

Sub-pathway: 5-phospho-alpha-D-ribose 1-diphosphate from D-ribose 5-phosphate (route I)
Step 1 of 1: ribose-phosphate diphosphokinase (EC 2.7.6.1). Genes: prs (VU01_11454, A0A444JE72)
  D-ribose 5-phosphate + ATP = 5-phospho-alpha-D-ribose 1-diphosphate + AMP + H(+) [RHEA:15609]

Pathway: 5-phospho-alpha-D-ribose 1-diphosphate biosynthesis (metabolic intermediate biosynthesis) in Candidatus Electrothrix marina.
